MapMan bin: Photosynthesis > photophosphorylation > photosystem I > PS-I complex > component PsaD
Species: Spirodela polyrhiza
Database: MapMan bin assignment (PLAZA 5.0)
Identifier: 1.1.4.2.4
Parent bin: Photosynthesis > photophosphorylation > photosystem I > PS-I complex

Genes assigned to this bin (1):
- Spipo9G0011900
